Regulon: SapurV1A.0391s0300 targets
Species: Salix purpurea
Database: PlantRegMap
Method: promoter motif matches that lie in conserved elements or pass the FunTFBS conservation filter

Targets with a functional binding site (FunTFBS) (9):
SapurV1A.0067s0070, SapurV1A.0080s0010, SapurV1A.0130s0250, SapurV1A.0136s0190, SapurV1A.0213s0420, SapurV1A.0484s0050, SapurV1A.0554s0200, SapurV1A.1120s0020, SapurV1A.1243s0010

Targets with a motif in a conserved element (50):
SapurV1A.0391s0300 SapurV1A.0153s0370 SapurV1A.0244s0090 SapurV1A.0110s0050 SapurV1A.0395s0190 SapurV1A.0270s0270 SapurV1A.0608s0240 SapurV1A.0039s0470 SapurV1A.0976s0090 SapurV1A.1982s0020 SapurV1A.1529s0070 SapurV1A.2824s0010 SapurV1A.0181s0240 SapurV1A.1815s0010 SapurV1A.0130s0510 SapurV1A.0311s0170 SapurV1A.0443s0100 SapurV1A.2660s0020 SapurV1A.0765s0080 SapurV1A.0295s0060 SapurV1A.0324s0090 SapurV1A.0067s0560 SapurV1A.0324s0100 SapurV1A.0085s0440 SapurV1A.0789s0100
SapurV1A.1426s0030 SapurV1A.0076s0210 SapurV1A.0294s0210 SapurV1A.0091s0100 SapurV1A.0234s0210 SapurV1A.1276s0050 SapurV1A.0011s0620 SapurV1A.0029s0600 SapurV1A.0086s0480 SapurV1A.0854s0080 SapurV1A.0219s0450 SapurV1A.0173s0240 SapurV1A.0657s0040 SapurV1A.0321s0320 SapurV1A.1387s0040 SapurV1A.0268s0080 SapurV1A.3733s0010 SapurV1A.0821s0150 SapurV1A.2164s0010 SapurV1A.1019s0030 SapurV1A.0135s0010 SapurV1A.0367s0250 SapurV1A.0071s0670 SapurV1A.2264s0020 SapurV1A.0210s0080
